Lipoprotein biosynthesis (signal peptide cleavage) in Mycobacterium heckeshornense

Class: Protein modification. Proteins placed by automatic annotation (unreviewed entries).

Other members. Genes: lspA (MHEC_25930, A0A7R7TW56)
